# Phytohormone action > brassinosteroid

Organism: Hordeum vulgare
Source: MapMan bin assignment (PLAZA 5.0)

Phytohormone action > brassinosteroid > biosynthesis (7):
Horvu_MOREX_3H01G524800 Horvu_MOREX_2H01G012900 Horvu_MOREX_3H01G118100 Horvu_MOREX_2H01G012800 Horvu_MOREX_4H01G368000 Horvu_MOREX_2H01G012600 Horvu_MOREX_5H01G233700

Phytohormone action > brassinosteroid > perception and signal transduction (26):
- Horvu_MOREX_1H01G124700
- Horvu_MOREX_1H01G197500
- Horvu_MOREX_1H01G314700
- Horvu_MOREX_1H01G332800
- Horvu_MOREX_1H01G605000
- Horvu_MOREX_2H01G248500
- Horvu_MOREX_2H01G478400
- Horvu_MOREX_2H01G773200
- Horvu_MOREX_3H01G110800
- Horvu_MOREX_3H01G149100
- Horvu_MOREX_3H01G166300
- Horvu_MOREX_3H01G170100
- Horvu_MOREX_3H01G177700
- Horvu_MOREX_3H01G319200
- Horvu_MOREX_3H01G404600
- Horvu_MOREX_4H01G481600
- Horvu_MOREX_5H01G038100
- Horvu_MOREX_5H01G299300
- Horvu_MOREX_5H01G396000
- Horvu_MOREX_5H01G545900
- Horvu_MOREX_5H01G683800
- Horvu_MOREX_6H01G298500
- Horvu_MOREX_6H01G511000
- Horvu_MOREX_7H01G392400
- Horvu_MOREX_7H01G450900
- Horvu_MOREX_7H01G518600

Phytohormone action > brassinosteroid > conjugation and degradation (4):
Horvu_MOREX_2H01G164100, Horvu_MOREX_3H01G155300, Horvu_MOREX_6H01G248500, Horvu_MOREX_7H01G491000

Identifier: 11.3
Parent bin: Phytohormone action
Child terms with annotated genes: Phytohormone action > brassinosteroid > biosynthesis (7); Phytohormone action > brassinosteroid > perception and signal transduction (26); Phytohormone action > brassinosteroid > conjugation and degradation (4)
